Molybdopterin biosynthesis in Saccharopolyspora terrae

Class: Cofactor biosynthesis. Proteins placed by automatic annotation (unreviewed entries).

Member: molybdopterin molybdotransferase (EC 2.10.1.1). Genes: E1181_18995 (A0A4R4VGF4), E1181_10665 (A0A4R4W288)
  adenylyl-molybdopterin + molybdate = Mo-molybdopterin + AMP + H(+) [RHEA:35047]
Member: GTP 3',8-cyclase (EC 4.1.99.22). Genes: moaA (E1181_29995, A0A4R4V279)
  GTP + AH2 + S-adenosyl-L-methionine = (8S)-3',8-cyclo-7,8-dihydroguanosine 5'-triphosphate + 5'-deoxyadenosine + L-methionine + A + H(+) [RHEA:49576]
Member: cyclic pyranopterin monophosphate synthase (EC 4.6.1.17). Genes: moaC (E1181_29975, A0A4R4V270)
  (8S)-3',8-cyclo-7,8-dihydroguanosine 5'-triphosphate = cyclic pyranopterin phosphate + diphosphate [RHEA:49580]
Other members. Genes: E1181_29980 (A0A4R4V204)
